Steroid degradation - Shinella sp. HZN7
KEGG pathway shz00984
Organism: Shinella sp. HZN7 (Prokaryotes > Bacteria > Alphaproteobacteria > Shinella)
Derived from the reference map by orthology, which does not show that the pathway is active here.
Class: Metabolism > Xenobiotics biodegradation and metabolism

Reactions
* 4-Hydroxy-2-oxohexanoic acid => Pyruvate + Propanal. Propanal + Pyruvate <=> 4-Hydroxy-2-oxohexanoic acid (R05298, EC 4.1.3.43). Catalysed by 4-hydroxy-2-oxovalerate/4-hydroxy-2-oxohexanoate aldolase: shn_33310.
* Propanal <=> Propanoyl-CoA. Propanal + NAD+ + CoA <=> Propanoyl-CoA + NADH + H+ (R09097, EC 1.2.1.87). Catalysed by acetaldehyde/propanal dehydrogenase: shn_33315.

Compounds on the reference map, across all species
Pyruvate; Acetyl-CoA; Succinyl-CoA; Propanoyl-CoA; Cholesterol; Androstenedione; Propanal; Testosterone; Cholest-4-en-3-one; 5alpha-Androstane-3,17-dione; Dehydroepiandrosterone; 3,4-Dihydroxy-9,10-secoandrosta-1,3,5(10)-triene-9,17-dione; 3-Hydroxy-5,9,17-trioxo-4,5:9,10-disecoandrosta-1(10),2-dien-4-oate; 4-Hydroxy-2-oxohexanoic acid; Epiandrosterone; 2-Hydroxy-cis-hex-2,4-dienoate; 9alpha-Hydroxyandrosta-1,4-diene-3,17-dione; 3-Hydroxy-9,10-secoandrosta-1,3,5(10)-triene-9,17-dione; Androsta-1,4-diene-3,17-dione; 3-[(3aS,4S,7aS)-7a-Methyl-1,5-dioxo-octahydro-1H-inden-4-yl]propanoate; 5-Androstene-3,17-dione; 3-[(3aS,4S,7aS)-7a-Methyl-1,5-dioxo-octahydro-1H-inden-4-yl]propanoyl-CoA; (25R)-3-Oxocholest-4-en-26-oate; (25S)-3-Oxocholest-4-en-26-oyl-CoA; Delta4-Dafachronic acid; 3-Oxochol-4-en-24-oyl-CoA; 3-[(3aS,4S,5R,7aS)-5-Hydroxy-7a-methyl-1-oxooctahydro-1H-inden-4-yl]propanoyl-CoA; (2E)-3-[(3aS,4S,5R,7aS)-5-Hydroxy-7a-methyl-1-oxooctahydro-1H-inden-4-yl]prop-2-enoyl-CoA; 3-[(3aS,4S,5R,7aS)-5-Hydroxy-7a-methyl-1-oxooctahydro-1H-inden-4-yl]-3-hydroxypropanoyl-CoA; 3-[(3aS,4S,5R,7aS)-5-Hydroxy-7a-methyl-1-oxooctahydro-1H-inden-4-yl]-3-oxopropanoyl-CoA; (3aS,4S,5R,7aS)-5-Hydroxy-7a-methyl-1-oxooctahydro-1H-indene-4-carboxyl-CoA; (7aS)-7a-Methyl-1,5-dioxo-2,3,5,6,7,7a-hexahydro-1H-indene-4-carboxyl-CoA; 3-Oxocholest-4,24-dien-26-oyl-CoA; (25R)-3-Oxocholest-4-en-26-oyl-CoA; 24-Hydroxy-3-oxocholest-4-en-26-oyl-CoA; 3,24-Dioxocholest-4-en-26-oyl-CoA; 3-Oxochol-4,22-dien-24-oyl-CoA; (22S)-Hydroxy-3-oxochol-4-en-24-oyl-CoA; 3,22-Dioxochol-4-en-24-oyl-CoA; 3-Oxopregnene-20-carboxyl-CoA; 3-Oxo-4,17-pregnadiene-20-carboxyl-CoA; 17-Hydroxy-3-oxo-4-pregnene-20-carboxyl-CoA; (3R)-2-(2-carboxyethyl)-3-methyl-6-oxocyclohex-1-ene-1-carboxyl-CoA; 9-Carboxy-6-methyl-3,7-dioxononanoyl-CoA; 7-Carboxy-4-methyl-5-oxoheptanoyl-CoA; (2E)-7-Carboxy-4-methyl-5-oxohept-2-enoyl-CoA; 7-Carboxy-3-hydroxy-4-methyl-5-oxoheptanoyl-CoA; 7-Carboxy-4-methyl-3,5-dioxoheptanoyl-CoA; 5-Carboxy-2-methyl-3-oxopentanoyl-CoA

Related pathways
* Glycolysis / Gluconeogenesis; Citrate cycle (TCA cycle); Propanoate metabolism
